A pathway in Pan troglodytes.

How the pathway is wired:
- BMP6 -> HJV
- HJV drives transcription or translation of (HAMP, SMAD7, ID1) (promoted by HFE)
- HFE -| TMPRSS6
- TMPRSS6 -| HJV
- HFE -> HJV

Members (7): HFE, TMPRSS6, HJV, HAMP, BMP6, SMAD7, ID1

This is the pathway: Hfe effect on hepcidin production
Organism: Pan troglodytes. WikiPathways WP3924.
This pathway was inferred from Mus musculus pathway "Hfe effect on hepcidin production", WP3673 revision 87409, with a 88.0% conversion rate.
Classified as: regulatory pathway; iron homeostasis pathway

Hfe, the mouse equivalent of the human hemochromatosis gene, is known to promote expression of hepcidin, a gene product that inhibits iron absorption, but it is not fully clear how it does this, or at which point Hfe interacts with the cycle(Hfe could be acting on the interaction at points A,B, or C). Hfe, as well as Tmprss6, another gene product, are used in the regulation of systemic iron homeostasis. Evidence obtained from gene testing on mice seems to indicate that Hfe inhibits Tmprss6, which is known to be an inhibitor of Hjv, a gene product that augments BMP/SMAD signaling for the production of hepcidin. Alternatively, Hfe may promote Bmp/Smad signaling by HJV, or by promoting signaling at a point past where Tmprss6 inhibits HJV.

Diagram labels: Label
Notes on components:
- HAMP: Hepcidin. Inhibits iron absorbtion
References:
- Karin E. Finberg et al. (2011) Tmprss6 is a genetic modifier of the Hfe-hemochromatosis phenotype in mice NIH. PMID 21355094